AGORA2 Anaerostipes sp 3 2 56FAA: Pyrimidine synthesis
Organism: Anaerostipes sp 3 2 56FAA
12 reactions and 18 genes.

reaction | equation | compartment | EC | gene rule | PMID
CBPS: Carbamoyl-Phosphate Synthase (Glutamine-Hydrolysing) | 2 ATP + L-glutamine + Water + Bicarbonate => 2 ADP + Carbamoyl phosphate + L-glutamate + 2 proton + hydrogenphosphate | cytosol | 6.3.5.5 | 665937.3.2835_4.peg or 665937.3.2836_1.peg | -
ASPCT: aspartate carbamoyltransferase | L-aspartate + Carbamoyl phosphate => N-Carbamoyl-L-aspartate + proton + hydrogenphosphate | cytosol | 2.1.3.2 | 665937.3.1113_5.peg | -
DHORTS: Dihydroorotase | (S)-dihydroorotate + Water <=> N-Carbamoyl-L-aspartate + proton | cytosol | 3.5.2.3 | 665937.3.2453_6.peg | -
CTPS2: CTP Synthase (Glutamine) | ATP + L-glutamine + Water + UTP => ADP + CTP + L-glutamate + 2 proton + hydrogenphosphate | cytosol | 6.3.4.2 | 665937.3.3044_19.peg | -
DHORDfum: Fumarate dependent DHORD | (S)-dihydroorotate + Fumarate => Orotate + Succinate | cytosol | 1.3.98.1 | 665937.3.2487_8.peg | -
OROTPT: Orotidine-5-phosphate pyrophosphate phosphoribosyltransferase | Orotate + 5-Phospho-alpha-D-ribose 1-diphosphate => Orotidine 5-phosphate + Diphosphate | cytosol | 2.4.2.10 | 665937.3.2467_13.peg | -
OMPDC: Orotidine-5-Phosphate Decarboxylase | proton + Orotidine 5-phosphate => Carbon dioxide + UMP | cytosol | 4.1.1.23 | 665937.3.2463_14.peg | -
DHORDi: (S)-Dihydroorotateoxygen oxidoreductase | (S)-dihydroorotate + O2 => Hydrogen peroxide + Orotate | cytosol | 1.3.3.1 | 665937.3.peg.2464 and 665937.3.peg.2465 and 665937.3.peg.2487 | -
URIK1: Uridine Kinase (ATP:Uridine) | ATP + Uridine => ADP + proton + UMP | cytosol | 2.7.1.213, 2.7.1.48 | 665937.3.peg.3422 | -
URIK2: uridine kinase (GTP:Uridine) | GTP + Uridine => GDP + proton + UMP | cytosol | 2.7.1.48 | 665937.3.peg.3422 | -
URIK3: uridine kinase (ITP:Uridine) | ITP(3-) + Uridine => proton + IDP(3-) + UMP | cytosol | 2.7.1.48 | 665937.3.peg.3422 | -
YUMPS: yUMP synthetase | alpha-D-Ribose 5-phosphate + uracil <=> Water + Pseudouridine 5-phosphate | cytosol | 4.2.1.70 | (665937.3.peg.1169 and 665937.3.peg.1231) or (665937.3.peg.1231 and 665937.3.peg.1774 and 665937.3.peg.2382 and 665937.3.peg.3406 and 665937.3.peg.3410) | -

Genes: 665937.3.1113_5.peg, 665937.3.2835_4.peg, 665937.3.2836_1.peg, 665937.3.3044_19.peg, 665937.3.2487_8.peg, 665937.3.peg.2464, 665937.3.peg.2465, 665937.3.peg.2487, 665937.3.2453_6.peg, 665937.3.2463_14.peg, 665937.3.2467_13.peg, 665937.3.peg.3422, 665937.3.peg.1169, 665937.3.peg.1231, 665937.3.peg.1774, 665937.3.peg.2382, 665937.3.peg.3406, 665937.3.peg.3410